2-deoxy-D-ribose 1-phosphate degradation in Chthoniobacter flavus Ellin428

Class: Carbohydrate degradation. Proteins placed by automatic annotation (unreviewed entries).

Sub-pathway: D-glyceraldehyde 3-phosphate and acetaldehyde from 2-deoxy-alpha-D-ribose 1-phosphate
Step 2 of 2: deoxyribose-phosphate aldolase (EC 4.1.2.4). Genes: deoC (CfE428DRAFT_1843, B4CYV5)
  2-deoxy-D-ribose 5-phosphate = D-glyceraldehyde 3-phosphate + acetaldehyde [RHEA:12821]
